One subsystem of 16bestgem Desmarestia herbacea MALE, a genome-scale metabolic model of Desmarestia herbacea: 3 reactions and 2 genes.

1. RXN-1725
   1-oleoyl-2-palmitoyl-phosphatidylglycerol + dioxygen + 2 a reduced ferredoxin [iron-sulfur] cluster + 2 H+ -> 1-oleoyl-2-(3E)-hexadecenoyl-phosphatidylglycerol + 2 H2O + 2 an oxidized ferredoxin [iron-sulfur] cluster  (cytosol)
   Genes: (D_herbacea_M_contig140_2453_1) or (D_herbacea_M_contig107_712_1)

2. RXN-8318
   1-linoleoyl-2-palmitoyl-phosphatidylglycerol + dioxygen + 2 a reduced ferredoxin [iron-sulfur] cluster + 2 H+ -> 1-linoleoyl-2-(3E)-hexadecenoyl-phosphatidylglycerol + 2 H2O + 2 an oxidized ferredoxin [iron-sulfur] cluster  (cytosol)
   Genes: (D_herbacea_M_contig107_712_1) or (D_herbacea_M_contig140_2453_1)

3. RXN-8319
   1-α-linolenoyl-2-palmitoyl-phosphatidylglycerol + dioxygen + 2 a reduced ferredoxin [iron-sulfur] cluster + 2 H+ -> 1-α-linolenoyl-2-(3E)-hexadecenoyl-phosphatidylglycerol + 2 H2O + 2 an oxidized ferredoxin [iron-sulfur] cluster  (cytosol)
   Genes: (D_herbacea_M_contig107_712_1) or (D_herbacea_M_contig140_2453_1)

Genes: D_herbacea_M_contig140_2453_1, D_herbacea_M_contig107_712_1

Subsystem: phospholipid desaturation